Shigella dysenteriae SWHEFF_51
==============================

Carbohydrate-active enzymes of this genome, by CAZy family (locus or protein name [GenBank protein]).
Taxonomy ID: 622
Lineage: cellular organisms; Bacteria; Pseudomonadati; Pseudomonadota; Gammaproteobacteria; Enterobacterales; Enterobacteriaceae; Shigella
Glycoside Hydrolases (GH) in 50 proteins; GlycosylTransferases (GT) in 43 proteins; Carbohydrate Esterases (CE) in 5 proteins; Carbohydrate-Binding Modules (CBM) in 8 proteins

GH1
  HUZ69_18250 (BglA) [ULK10211.1]
  HUZ69_17240 (AscB) [ULK10019.1]
GH2
  HUZ69_11660 (UidA) [ULK09003.1]
  HUZ69_04940 (LacZ) [ULK07767.1]
  HUZ69_19485 (EbgA) [ULK10439.1]
GH3
  HUZ69_09475 (NagZ) [ULK08596.1]
  HUZ69_14525 (BglX) [ULK09520.1]
GH4
  HUZ69_12280 (CelF) [ULK09119.1]
  HUZ69_22720 [ULK11036.1]
  HUZ69_01570 (MelA) [ULK07152.1]
GH8
  HUZ69_21820 (BcsZ) [ULK10869.1]
GH13
  HUZ69_10475 (YcjM) [ULK08783.1]
  HUZ69_02185 (TreC) [ULK07267.1]
  HUZ69_13505 (AmyA) [ULK09343.1]
  HUZ69_22065 (MalS) [ULK10916.1]
GH23
  HUZ69_16610 (MltF) [ULK09912.1]
  HUZ69_09810 (EmtA) [ULK08660.1]
  HUZ69_02820 (SltY) [ULK07383.1]
  HUZ69_18590 (MltC) [ULK11413.1]
GH23+CBM50+CBM50
  HUZ69_03925 (MltD) [ULK07587.1]
GH25
  HUZ69_14370 [ULK09490.1]
GH31
  HUZ69_22465 (YicI) [ULK10989.1]
  HUZ69_23760 (YihQ) [ULK11216.1]
GH32
  HUZ69_19350 [ULK10414.1]
  HUZ69_15660 [ULK09736.1]
GH36
  HUZ69_19360 [ULK10416.1]
GH37
  HUZ69_09855 (TreA) [ULK08669.1]
  HUZ69_21760 (TreF) [ULK10857.1]
GH63
  HUZ69_19505 (YgjK) [ULK10443.1]
GH65
  HUZ69_10510 (YcjT) [ULK08790.1]
GH73
  HUZ69_09350 (FlgJ) [ULK08571.1]
GH77
  HUZ69_21100 (MalQ) [ULK10737.1]
GH102
  HUZ69_17735 (MltA) [ULK10114.1]
GH103
  HUZ69_17165 (MltB) [ULK10005.1]
GH104
  HUZ69_00055 [ULK06883.1]
  HUZ69_01050 [ULK07056.1]
  HUZ69_07360 [ULK08204.1]
GH127
  HUZ69_22095 [ULK10921.1]
GH186
  HUZ69_09190 (MdoG) [ULK11336.1]
  HUZ69_10815 (OpgD) [ULK08851.1]
GHnc
  HUZ69_17940 [ULK10151.1]
  HUZ69_22060 [ULK10915.1]
  HUZ69_24735 [ULK11574.1]
  HUZ69_16955 [ULK09968.1]
  HUZ69_24410 [ULK11511.1]
  HUZ69_09425 (YceG) [ULK08586.1]
GT2
  HUZ69_09195 (MdoH) [ULK08541.1]
  HUZ69_08810 (PgaC) [ULK08477.1]
  HUZ69_22275 (WaaH) [ULK10952.1]
  HUZ69_14150 (WcaA) [ULK09451.1]
  HUZ69_14130 (WcaE) [ULK09447.1]
  HUZ69_21830 (BcsA) [ULK10871.1]
  HUZ69_15175 (ArnC) [ULK09644.1]
  HUZ69_14020 [ULK09427.1]
  HUZ69_19385 (PgaC) [ULK10421.1]
GT2+GT25
  HUZ69_04215 [ULK07638.1]
GT4
  HUZ69_14015 [ULK09426.1]
  HUZ69_22340 [ULK10965.1]
  HUZ69_14105 (WcaI) [ULK09443.1]
  HUZ69_14140 (WcaC) [ULK09449.1]
  HUZ69_14075 (WcaL) [ULK09437.1]
GT5
  HUZ69_21165 (GlgA) [ULK10750.1]
GT8
  HUZ69_22315 [ULK10960.1]
  HUZ69_22330 (WaaO) [ULK10963.1]
  HUZ69_22325 [ULK10962.1]
GT9
  HUZ69_22295 (RfaF) [ULK10956.1]
  HUZ69_22345 (RfaQ) [ULK10966.1]
  HUZ69_22300 (RfaC) [ULK10957.1]
GT19
  HUZ69_03775 (LpxB) [ULK07563.1]
GT20
  HUZ69_13105 (OtsA) [ULK09274.1]
GT25
  HUZ69_22310 [ULK10959.1]
GT26
  HUZ69_23340 (RffM) [ULK11143.1]
GT28
  HUZ69_03330 (MurG) [ULK07477.1]
GT30
  HUZ69_22350 (WaaA) [ULK10967.1]
GT35
  HUZ69_21105 (MalP) [ULK10738.1]
  HUZ69_21160 (GlgP) [ULK10749.1]
GT51
  HUZ69_20145 (MtgA) [ULK10563.1]
  HUZ69_16410 (PbpC) [ULK09873.1]
  HUZ69_03615 (MrcB) [ULK07533.1]
  HUZ69_21000 (MrcA) [ULK10717.1]
GT56
  HUZ69_23330 (RffT) [ULK11141.1]
GT83
  HUZ69_15190 (ArnT) [ULK09647.1]
GT119
  HUZ69_06530 (MrdB) [ULK08060.1]
  HUZ69_03325 (FtsW) [ULK07476.1]
GT120
  HUZ69_23335 (WzyE) [ULK11142.1]
GT121
  HUZ69_22305 [ULK10958.1]
GT122
  HUZ69_14025 (WzY) [ULK09428.1]
GTnc
  HUZ69_06155 (NrfB) [ULK07989.1]
CE4+GH153
  HUZ69_19390 (PgaB) [ULK10422.1]
CE8
  HUZ69_07200 [ULK08176.1]
CE9
  HUZ69_06720 (NagA) [ULK08089.1]
  HUZ69_19775 (NagA) [ULK10493.1]
CE11
  HUZ69_03360 (LpxC) [ULK07483.1]
CBM34+GH13
  HUZ69_05225 (MalZ) [ULK07822.1]
CBM48+GH13
  HUZ69_21175 (GlgX) [ULK10752.1]
  HUZ69_21180 (GlgB) [ULK10753.1]
CBM50
  HUZ69_17365 (NlpD) [ULK10043.1]
  HUZ69_16990 (KbP) [ULK09975.1]
  HUZ69_12910 (MepM) [ULK09238.1]
  HUZ69_18065 [ULK10175.1]